Thymidylate biosynthesis in Pseudoxanthomonas spadix BD-a59

Genome GCF_000233915.3 (Gammaproteobacteria); 4 of 7 orthologous groups present.

- Dcd, dCTP deaminase (COG0717; EC 3.5.4.13): DSC_RS05845 (WP_014160216.1, 189 aa)
  dCTP + H2O + H(+) = dUTP + NH4(+)
- Dut, dUTP pyrophosphatase (dUTPase) (COG0756; EC 3.6.1.23): DSC_RS14670 (WP_014161986.1, 152 aa)
  dUTP + H2O = dUMP + diphosphate + H(+)
- ThyA, Thymidylate synthase (COG0207; EC 2.1.1.45): DSC_RS04315 (WP_014159911.1, 264 aa)
  dUMP + (6R)-5,10-methylene-5,6,7,8-tetrahydrofolate = 7,8-dihydrofolate + dTMP
- Tmk, Thymidylate kinase (COG0125; EC 2.7.4.9): DSC_RS10460 (WP_014161140.1, 215 aa)
  dTMP + ATP = dTDP + ADP
Not found in this genome: NrdD (COG1328), Dut2 (COG4508), ThyX (COG1351)
